Organism: Rattus norvegicus (translated from human by orthology)
Evidence: text mining, prediction, high-throughput screens or automatic expansion of pathway diagrams; not curated as such by hand

Text-mined or predicted regulation:
1. [this gene product] ([this gene product]) induces transcription of [this gene product] [ExTRI; PMID 16641150, 18028879, 21757659, 22266867, 23180003, 23233732]
2. Transcription factors without a cited paper, each regulates transcription of [this gene product]: A0A0G2K331, A6HID6, Adnp, Arid3a, Atf4, Gtf2b, Rela, Terf2 [ReMap, DoRothEA confidence D]; A0A0G2K7Q3, Arid2 [ARACNe-GTEx, ReMap, DoRothEA confidence C]; A0A8I5ZMQ8, E2f4, Egr1, Esr1, Ets1, Fos, Foxa1, Foxp1, Gata2, Gata3, Hnf4a, Mitf, Spi1, Tfap2c [PAZAR, DoRothEA confidence D]; Ep300 [ENCODE-proximal]; Myc [RegNetwork, TRED, DoRothEA confidence D]

Target: Nfat5
Identifier: D3ZGB1
Protein name: Nuclear factor of activated T-cells 5